Organism: Pantoea agglomerans. Proteins placed by automatic annotation (unreviewed entries).

Other members. Genes: guaA_1 (NCTC9381_01424, A0A379ACH5)

Pathway: GMP biosynthesis (purine metabolism) in Pantoea agglomerans.
